Organism: Kingella potus. Proteins placed by automatic annotation (unreviewed entries).

Other members. Genes: efp (NCTC13336_01974, A0A377R3I6)

Pathway: polypeptide chain elongation (protein biosynthesis) in Kingella potus.
